Ribosome 30S subunit in Desulfonema limicola 5ac10

Genome GCF_017377355.1 (Thermodesulfobacteriota); 21 of 21 orthologous groups present.

- RpsA, Ribosomal protein S1 (COG0539): dnl_RS09470 (WP_207691485.1, 595 aa), dnl_RS29055 (WP_207689699.1, 497 aa)
- RpsB, Ribosomal protein S2 (COG0052): dnl_RS22310 (WP_207688422.1, 289 aa)
- RpsC, Ribosomal protein S3 (COG0092): dnl_RS05000 (WP_207690662.1, 218 aa)
- RpsD, Ribosomal protein S4 or related protein (COG0522): dnl_RS05095 (WP_207690679.1, 209 aa)
- RpsE, Ribosomal protein S5 (COG0098): dnl_RS05055 (WP_207690672.1, 168 aa)
- RpsF, Ribosomal protein S6 (COG0360): dnl_RS12210 (WP_207692005.1, 151 aa)
- RpsG, Ribosomal protein S7 (COG0049): dnl_RS04955 (WP_207690654.1, 156 aa)
- RpsH, Ribosomal protein S8 (COG0096): dnl_RS05040 (WP_207690669.1, 132 aa)
- RpsI, Ribosomal protein S9 (COG0103): dnl_RS24110 (WP_207688747.1, 131 aa)
- RpsJ, Ribosomal protein S10 (COG0051): dnl_RS04965 (WP_207692529.1, 102 aa)
- RpsK, Ribosomal protein S11 (COG0100): dnl_RS05090 (WP_207690678.1, 128 aa)
- RpsL, Ribosomal protein S12 (COG0048): dnl_RS04950 (WP_207690653.1, 123 aa)
- RpsM, Ribosomal protein S13 (COG0099): dnl_RS05085 (WP_207690677.1, 127 aa)
- RpsN, Ribosomal protein S14 (COG0199): dnl_RS05035 (WP_207690668.1, 61 aa)
- RpsO, Ribosomal protein S15P/S13E (COG0184): dnl_RS04000 (WP_207690474.1, 89 aa)
- RpsP, Ribosomal protein S16 (COG0228): dnl_RS09385 (WP_207691470.1, 84 aa)
- RpsQ, Ribosomal protein S17 (COG0186): dnl_RS05015 (WP_219738856.1, 85 aa)
- RpsR, Ribosomal protein S18 (COG0238): dnl_RS12215 (WP_207692006.1, 93 aa)
- RpsS, Ribosomal protein S19 (COG0185): dnl_RS04990 (WP_207690660.1, 93 aa)
- RpsT, Ribosomal protein S20 (COG0268): dnl_RS08440 (WP_207691291.1, 88 aa)
- RpsU, Ribosomal protein S21 (COG0828): dnl_RS24210 (WP_207688767.1, 68 aa)
